RICTOR
Organism: Homo sapiens
Modification: phosphorylation
Evidence: text mining, prediction, high-throughput screens or automatic expansion of pathway diagrams; not curated as such by hand; the effect may be indirect
Protein name: Rapamycin-insensitive companion of mTOR

Proteins and sites reported downstream:
- FOXO3: Ser315 [REACH; PMID 27187382]
- MTOR: Ser2448 [REACH; PMID 27329724]; Ser2481 [REACH, Sparser; PMID 27329724, 30506571]
- PRKCA: Ser657 [REACH; PMID 15268862, 21190521]
- PXN: Tyr118 [REACH; PMID 18426911]
- RPS6KB1: Thr412 [REACH; PMID 30068931]